# OPUNC04G09190 targets (part 7 of 7)

Organism: Oryza punctata
Source: PlantRegMap
Method: promoter scan with the factor's binding motif, no further support

Genes with the motif in their promoter, continued:
OPUNC11G03620, OPUNC07G05370, OPUNC02G11430, OPUNC10G16820, EPlOPUG00000004423, OPUNC05G05080, OPUNC08G18740, OPUNC12G07560, OPUNC03G29920, OPUNC03G35240, OPUNC06G10630, EPlOPUG00000002059, OPUNC01G39170, OPUNC02G09680, OPUNC01G34310, OPUNC08G07330, OPUNC04G09470, EPlOPUG00000000053, OPUNC03G00360, OPUNC07G02750, OPUNC03G00470, OPUNC05G14550, OPUNC05G02980, OPUNC07G00700, OPUNC09G00510,
OPUNC05G06800, OPUNC11G19710, OPUNC01G24810, OPUNC06G12430, OPUNC03G11620, OPUNC08G09550, OPUNC12G03700, OPUNC11G11080, EPlOPUG00000003116, OPUNC08G18940, OPUNC01G31210, OPUNC01G10160, OPUNC09G04460, OPUNC02G03130, OPUNC03G09680, EPlOPUG00000002027, OPUNC09G18760, EPlOPUG00000001221, OPUNC09G13420, OPUNC07G02100, OPUNC07G12870, OPUNC03G32310, OPUNC03G03760, OPUNC01G43730, OPUNC05G02750,
OPUNC07G23690, OPUNC01G16000, EPlOPUG00000004667, OPUNC02G23260, OPUNC07G18550, OPUNC07G15690, OPUNC08G16030, EPlOPUG00000003570, EPlOPUG00000000378, OPUNC12G11710, OPUNC11G15320, OPUNC06G21960, OPUNC07G02020, OPUNC01G27310, OPUNC10G07140, OPUNC03G01660, OPUNC08G04270, OPUNC02G24740, OPUNC05G10240, OPUNC03G10390, OPUNC03G05210, OPUNC03G36900, OPUNC12G18460, EPlOPUG00000004735, OPUNC01G25650,
OPUNC10G11280, OPUNC10G16190, OPUNC08G06020, OPUNC01G44400, OPUNC02G19260, OPUNC09G14970, OPUNC04G22530, OPUNC03G12940, OPUNC06G24190, OPUNC02G22110, OPUNC01G17420, OPUNC05G05890, OPUNC03G00720, OPUNC07G01070, OPUNC08G17500, OPUNC08G09300, OPUNC05G20600, OPUNC11G08720, OPUNC07G00060, OPUNC01G34970, OPUNC01G32340, OPUNC02G13910, OPUNC02G02380, OPUNC02G17820, EPlOPUG00000003749,
OPUNC05G14160, OPUNC02G09580, OPUNC08G16950, OPUNC04G04650, OPUNC02G35520, OPUNC01G08720, OPUNC03G32710, OPUNC03G05080, OPUNC04G13830, OPUNC03G20110, OPUNC09G15630, OPUNC05G14870, OPUNC04G15370, OPUNC05G02490, OPUNC02G35540, OPUNC10G06360, OPUNC06G05420, OPUNC08G17280, OPUNC06G07000, OPUNC01G30030, OPUNC04G10180, OPUNC06G25520, OPUNC02G05740, OPUNC06G11150, OPUNC01G19430,
OPUNC01G09030, OPUNC09G01060, OPUNC10G09650, OPUNC03G37460, OPUNC04G18200, OPUNC01G22260, OPUNC07G06500, OPUNC01G28490, OPUNC02G35310, OPUNC04G04250, OPUNC11G04190, OPUNC05G13400, OPUNC10G14570, OPUNC01G36290, OPUNC02G11890, OPUNC07G23340, OPUNC04G14570, OPUNC03G04650, OPUNC02G06920, OPUNC04G26030, OPUNC09G09360, OPUNC08G17840, OPUNC03G15060, OPUNC07G20820, OPUNC05G02900,
OPUNC02G08630, OPUNC04G10540, OPUNC06G08020, OPUNC02G18370, OPUNC06G23670, OPUNC12G16190, OPUNC02G20950, OPUNC11G12990, OPUNC03G15240, OPUNC02G30940, OPUNC07G07070, OPUNC02G31000, OPUNC02G28050, OPUNC02G34720, OPUNC11G20130, OPUNC03G33140, OPUNC01G44520, OPUNC05G17200, OPUNC09G02580, OPUNC12G11040, OPUNC12G18160, OPUNC07G10790, OPUNC05G09590, OPUNC11G02830, OPUNC06G02590,
OPUNC01G43650, OPUNC08G19180, OPUNC03G03900, OPUNC01G27080, OPUNC01G04620, EPlOPUG00000003792, OPUNC10G04050, OPUNC07G06200, OPUNC02G31410, OPUNC10G07790, OPUNC03G30430, OPUNC03G26270, EPlOPUG00000004367, OPUNC04G18570, OPUNC01G43830, OPUNC01G08870, OPUNC02G35370, OPUNC08G17640, OPUNC05G09870, OPUNC05G17750, EPlOPUG00000004963, OPUNC02G26520, OPUNC09G13840, OPUNC01G06170, OPUNC04G15380,
OPUNC11G02450, OPUNC06G18620, OPUNC05G01410, OPUNC03G01200, OPUNC09G18740, OPUNC01G38430, OPUNC04G06490, OPUNC10G10920, OPUNC11G12730, OPUNC02G11140, OPUNC09G14000, OPUNC03G35540, OPUNC07G19590, OPUNC05G02810, OPUNC02G30060, OPUNC12G07410, OPUNC02G12650, OPUNC05G10830, OPUNC10G00570, OPUNC01G07260, OPUNC02G01800, OPUNC06G16000, OPUNC08G18750, OPUNC01G36460, OPUNC11G10570,
OPUNC06G10890, OPUNC03G36400, OPUNC10G01990, OPUNC01G27460, EPlOPUG00000001637, OPUNC06G08830, OPUNC10G06560, OPUNC07G00620, OPUNC11G04880, OPUNC03G35270, OPUNC06G07460, OPUNC02G00970, OPUNC11G14410, OPUNC03G26390, EPlOPUG00000000198, OPUNC02G28330, OPUNC11G05640, OPUNC06G08820, OPUNC02G22660, OPUNC06G14650, OPUNC02G20570, OPUNC09G11620, OPUNC01G19840, OPUNC10G14830, OPUNC09G12460,
OPUNC04G08720, OPUNC01G00200, OPUNC06G18750, OPUNC05G22930, OPUNC07G23720, OPUNC03G13170, OPUNC12G04160, OPUNC02G32880, OPUNC07G08820, OPUNC01G27200, OPUNC03G26100, OPUNC03G08000, OPUNC11G17100, OPUNC05G02350, OPUNC06G11470, OPUNC07G24070, OPUNC11G13270, OPUNC09G02070, OPUNC10G08920, OPUNC01G40870, OPUNC01G20690, OPUNC01G23310, OPUNC04G07940, OPUNC11G10750, OPUNC06G03920,
OPUNC03G10510, OPUNC04G27730, OPUNC03G09090, OPUNC08G18590, OPUNC10G13360, OPUNC02G09370, OPUNC05G01030, OPUNC05G25320, OPUNC08G19640, OPUNC11G12860, OPUNC12G17470, OPUNC02G33100, OPUNC04G22610, OPUNC07G17110, OPUNC01G31950, OPUNC08G09590, OPUNC02G21660, OPUNC11G02920, OPUNC05G03470, OPUNC08G13930, OPUNC06G22240, OPUNC01G13500, OPUNC10G01410, EPlOPUG00000004508, OPUNC08G10290,
OPUNC08G05400, OPUNC01G33640, OPUNC07G05250, OPUNC03G09480, OPUNC03G12870, OPUNC10G02610, OPUNC07G03570, OPUNC02G25170, OPUNC07G23440, OPUNC05G00120, OPUNC06G08460, OPUNC01G35770, OPUNC11G15310, EPlOPUG00000004110, OPUNC07G23170, OPUNC08G08380, OPUNC03G14310, OPUNC10G14100, OPUNC05G16170, OPUNC05G03030, OPUNC07G22970, PU11, OPUNC01G26370, OPUNC02G16790, OPUNC12G09150,
OPUNC09G15250, OPUNC07G21090, OPUNC02G11350, OPUNC07G06890, OPUNC09G09410, OPUNC09G07800, OPUNC08G09770, OPUNC08G11680, OPUNC07G03250, OPUNC02G27200, OPUNC02G05090, OPUNC11G14510, OPUNC02G18330, OPUNC06G19390, OPUNC12G09310, OPUNC10G09550, OPUNC08G13850, OPUNC04G16170, OPUNC02G12130, OPUNC02G21270, OPUNC09G11660, OPUNC07G22600, OPUNC05G14530, OPUNC11G07470, OPUNC11G10620,
OPUNC10G16360, OPUNC03G15660, OPUNC02G35180, OPUNC02G11850, OPUNC04G17210, OPUNC03G31760, OPUNC02G34240, OPUNC03G24380, OPUNC11G04150, OPUNC12G15240, OPUNC03G04160, OPUNC05G18290, OPUNC07G20570, OPUNC02G09500, OPUNC01G06620, OPUNC01G25460, OPUNC02G09110, OPUNC08G07550, OPUNC07G03690, OPUNC04G04310, OPUNC09G16140, OPUNC08G04280, OPUNC03G16460, OPUNC02G21680, OPUNC04G18420,
OPUNC04G23770, OPUNC07G12490, OPUNC07G05240, EPlOPUG00000003941, OPUNC07G22920, OPUNC01G22740, OPUNC11G19760, OPUNC02G06220, OPUNC08G05850, OPUNC08G02270, OPUNC04G14240, OPUNC05G09640, OPUNC07G04380, OPUNC10G14080, OPUNC05G20760, OPUNC06G03770, OPUNC01G29030, OPUNC01G02220, OPUNC01G22990, OPUNC03G01860, OPUNC01G34000, OPUNC07G03200, OPUNC01G11460, OPUNC01G32040, OPUNC07G15400,
MED10, OPUNC05G14200, OPUNC01G02360, OPUNC01G20220, OPUNC06G21600, OPUNC11G10960, OPUNC01G33390, OPUNC07G11490, OPUNC06G10170, OPUNC12G04320, OPUNC05G00970, OPUNC12G13270, OPUNC03G30140, OPUNC07G19490, OPUNC02G02400, OPUNC02G16310, OPUNC02G13400, OPUNC09G00560, OPUNC03G15120, EPlOPUG00000002851, OPUNC03G11100, OPUNC06G07710, OPUNC02G05270, OPUNC02G17650, OPUNC01G20070,
OPUNC07G00190, OPUNC07G11860, OPUNC10G13500, OPUNC02G25420, OPUNC03G13440, OPUNC09G07540, OPUNC03G23700, OPUNC11G12630, OPUNC08G10210, OPUNC05G20010, OPUNC10G01180, OPUNC07G01290, OPUNC09G09450, OPUNC02G25190, OPUNC10G17340, OPUNC11G05890, OPUNC04G05510, OPUNC11G01070, OPUNC10G02010, OPUNC01G04080, OPUNC01G38990, OPUNC09G13810, OPUNC04G09070, OPUNC12G02040, OPUNC08G10580,
OPUNC07G05840, OPUNC06G16410, OPUNC04G21300, OPUNC01G07500, OPUNC07G04000, OPUNC08G12250, OPUNC03G33840, OPUNC02G32850, OPUNC06G21310, OPUNC06G25890, OPUNC12G02700, OPUNC01G35420, OPUNC01G35780, OPUNC02G23020, OPUNC02G02680, OPUNC02G00530, OPUNC03G23880, OPUNC11G13790, OPUNC12G16180, OPUNC10G07130, OPUNC05G10510, OPUNC06G23170, OPUNC02G04070, OPUNC07G09170, OPUNC04G06370,
OPUNC01G40260, OPUNC11G13730, OPUNC11G00530, OPUNC09G07920, OPUNC01G07220, OPUNC08G20880, OPUNC01G20350, OPUNC09G03530, OPUNC09G07430, OPUNC01G01110, OPUNC09G16290, OPUNC10G13750, OPUNC02G03740, OPUNC07G06170, OPUNC03G09730, OPUNC09G17990, OPUNC02G23070, OPUNC03G31870, OPUNC04G03970, OPUNC01G01200, OPUNC02G21710, OPUNC07G17400, OPUNC04G26530, OPUNC07G16400, OPUNC07G21700,
OPUNC01G06490, OPUNC02G19820, EPlOPUG00000000441, OPUNC09G03330, OPUNC03G37920, OPUNC04G15340, OPUNC04G02730, OPUNC10G14470, OPUNC03G28860, OPUNC02G18180, OPUNC02G31140, OPUNC06G23750, OPUNC01G07630, OPUNC01G05570, OPUNC04G06160, OPUNC02G08930, OPUNC10G17910, OPUNC04G24730, OPUNC08G20550, OPUNC08G08160, EPlOPUG00000003863, OPUNC09G08930, OPUNC06G17440, OPUNC01G36760, OPUNC06G02690,
OPUNC04G21190, OPUNC09G01200, OPUNC03G04370, OPUNC03G00220, OPUNC01G34750, OPUNC03G15410, OPUNC08G06660, OPUNC03G26490, OPUNC09G10400, OPUNC05G23020, OPUNC02G17100, OPUNC02G03380, OPUNC04G14050, OPUNC10G12100, OPUNC11G15020, OPUNC12G06970, OPUNC01G20850, OPUNC04G11570, OPUNC03G33640, OPUNC03G19870, OPUNC10G03430, OPUNC04G05080, OPUNC03G20670, OPUNC01G35970, OPUNC01G35590,
OPUNC02G01590, OPUNC10G01900, OPUNC06G09770, OPUNC02G14970, OPUNC11G10840, EPlOPUG00000004026, OPUNC06G19490, OPUNC07G18060, OPUNC01G06910, OPUNC01G41670, OPUNC07G21650, OPUNC05G14720, OPUNC12G11490, OPUNC05G24640, OPUNC02G27080, OPUNC01G10810, OPUNC08G02880, OPUNC08G08790, OPUNC09G13060, OPUNC01G14570, OPUNC06G11440, OPUNC07G19980, OPUNC03G29530, OPUNC03G33350, OPUNC03G19420,
OPUNC06G22310, OPUNC10G10610, OPUNC08G14070, OPUNC02G05960, EPlOPUG00000002583, OPUNC03G12480, OPUNC01G42360, OPUNC04G24650, OPUNC10G05840, OPUNC01G20840, OPUNC09G07930, OPUNC07G17460, OPUNC06G22290, OPUNC07G16040, OPUNC04G12550, OPUNC02G10190, OPUNC07G00300, OPUNC08G20650, OPUNC05G23710, EPlOPUG00000004028, EPlOPUG00000002463, OPUNC05G13960, OPUNC01G25050, OPUNC03G34910, OPUNC06G24020,
OPUNC01G31640, OPUNC08G14130, OPUNC05G22710, OPUNC02G19800, OPUNC03G21290, OPUNC10G11490, OPUNC05G21360, OPUNC04G07620, OPUNC07G09370, OPUNC01G25690, OPUNC08G03220, OPUNC05G12750, OPUNC09G09430, OPUNC04G06140, OPUNC12G09180, OPUNC08G07410, OPUNC07G05320, OPUNC10G09450, OPUNC03G12750, OPUNC04G27170, OPUNC01G16240, OPUNC01G26000, OPUNC04G27340, OPUNC06G16160, OPUNC04G00030,
OPUNC10G16960, OPUNC07G06600, OPUNC04G01580, OPUNC06G01960, OPUNC06G25870, OPUNC05G22490, OPUNC01G31190, OPUNC07G13610, OPUNC06G24410, OPUNC06G22940, OPUNC04G25590, OPUNC09G16030, OPUNC05G07650, OPUNC01G04140, OPUNC11G19510, OPUNC01G34800, OPUNC04G10940, OPUNC10G09050, OPUNC08G09990, OPUNC08G12690, OPUNC12G10480, OPUNC06G22160, OPUNC12G14800, OPUNC01G42600, OPUNC09G17440,
OPUNC05G13380, OPUNC10G12710, OPUNC05G22430, OPUNC07G06640, OPUNC05G08900, OPUNC04G10480, OPUNC01G31670, OPUNC09G02470, OPUNC08G16300, EPlOPUG00000003062, OPUNC09G15500, OPUNC04G16320, OPUNC09G15430, OPUNC01G02610, OPUNC04G10870, OPUNC05G20190, OPUNC06G10430, OPUNC09G06730, OPUNC06G02950, OPUNC06G15640, OPUNC11G11560, OPUNC01G34090, OPUNC01G10870, OPUNC02G26890, OPUNC08G01230,
OPUNC03G11400, OPUNC04G01990, OPUNC02G07210, EPlOPUG00000000788, OPUNC02G16520, OPUNC03G26200, OPUNC03G11430, OPUNC02G15370, OPUNC07G20920, OPUNC12G10550, OPUNC11G20040, OPUNC07G16540, OPUNC09G12570, OPUNC03G33910, OPUNC02G23590, OPUNC04G01020, OPUNC05G23560, OPUNC01G36400, OPUNC10G16600, OPUNC01G44590, OPUNC07G23840, OPUNC03G32430, OPUNC02G02320, OPUNC12G08640, OPUNC03G31270,
OPUNC01G21180, OPUNC05G15810, OPUNC03G01910, OPUNC01G42650, OPUNC06G14030, OPUNC03G09160, OPUNC04G25150, OPUNC01G04060, OPUNC09G13970, OPUNC06G23260, OPUNC03G25850, OPUNC08G14620, OPUNC04G10030, OPUNC02G26130, OPUNC12G10740, OPUNC10G06890, EPlOPUG00000001259, OPUNC12G09650, OPUNC12G17980, OPUNC03G17390, OPUNC11G19280, EPlOPUG00000004889, OPUNC03G19090, OPUNC12G06720, OPUNC12G06830,
OPUNC01G40700, OPUNC04G11450, OPUNC01G38260, OPUNC01G37460, OPUNC02G04520, OPUNC05G01640, OPUNC02G33650, OPUNC04G12730, OPUNC08G09380, OPUNC01G08960, OPUNC10G08760, OPUNC02G22360, OPUNC08G21630, OPUNC04G01040, OPUNC11G03740, OPUNC03G31830, EPlOPUG00000000971, OPUNC08G01020, OPUNC08G12720, OPUNC02G07000, OPUNC02G04940, EPlOPUG00000004504, OPUNC10G00620, OPUNC11G07950, OPUNC11G00490,
OPUNC03G37260, OPUNC12G07780, OPUNC07G15820, OPUNC04G26470, OPUNC01G39540, OPUNC05G07260, OPUNC06G02030, OPUNC02G34750, OPUNC04G03000, OPUNC06G00020, OPUNC09G13260, OPUNC09G14010, OPUNC09G10660, OPUNC05G15870, OPUNC01G17470, OPUNC01G43410, OPUNC03G12670, EPlOPUG00000001775, OPUNC01G23820, OPUNC02G03090, OPUNC08G03940, OPUNC11G19330, OPUNC10G08250, OPUNC11G13650, OPUNC03G31470,
OPUNC01G31060, OPUNC03G16030, OPUNC03G11860, OPUNC10G13340, OPUNC07G13630, OPUNC09G17020, OPUNC03G23810, OPUNC07G23890, OPUNC04G23270, OPUNC02G07660, OPUNC04G02900, OPUNC02G19320, OPUNC03G00340, OPUNC02G31760, OPUNC11G19290, OPUNC08G06540, OPUNC02G35020, OPUNC12G04240, OPUNC05G09190, OPUNC02G19360, OPUNC01G02940, OPUNC01G07800, OPUNC08G07170, OPUNC09G00110, OPUNC01G40830,
OPUNC06G05270, OPUNC01G21400, OPUNC01G30720, OPUNC05G15310, OPUNC11G15440, EPlOPUG00000004523, OPUNC01G39920, OPUNC01G01080, EPlOPUG00000004016, OPUNC06G10470, OPUNC02G06990, OPUNC09G13460, OPUNC05G23750, OPUNC02G16710, OPUNC02G23940, OPUNC01G04290, EPlOPUG00000001573, OPUNC06G16360, OPUNC08G09400, OPUNC07G08320, OPUNC07G16820, OPUNC07G07990, OPUNC10G12090, OPUNC09G13870, OPUNC02G32690,
OPUNC06G06800, OPUNC11G05590, OPUNC12G12110, OPUNC10G01930, OPUNC05G02040, OPUNC02G02280, OPUNC02G33070, EPlOPUG00000004965, OPUNC04G25660, OPUNC02G01190, OPUNC03G37790, OPUNC08G10310, OPUNC01G12170, EPlOPUG00000004627, OPUNC06G06340, OPUNC11G15640, OPUNC05G16130, OPUNC07G05900, OPUNC01G42300, OPUNC11G07180, OPUNC01G09080, OPUNC02G20930, OPUNC06G04380, OPUNC07G05030, OPUNC01G19420,
OPUNC01G40650, OPUNC02G05130, OPUNC01G10740, OPUNC09G17210, OPUNC06G16710, OPUNC04G12020, OPUNC03G25630, OPUNC04G21350, OPUNC03G38820, OPUNC05G11980, OPUNC08G19970, OPUNC03G18280, OPUNC03G34090, OPUNC11G03390, OPUNC07G04690, OPUNC07G03550, OPUNC03G26040, OPUNC01G00730, OPUNC02G02150, OPUNC11G06960, OPUNC07G17790, OPUNC05G07580, OPUNC03G08570, OPUNC03G06770, OPUNC08G03580,
EPlOPUG00000000558, OPUNC05G16940, OPUNC04G06020, OPUNC07G25650, OPUNC02G09420, OPUNC01G33730, OPUNC02G06260, OPUNC01G24070, OPUNC06G02430, OPUNC11G06640, OPUNC12G01490, OPUNC03G38220, OPUNC02G14510, OPUNC12G16120, OPUNC09G13530, OPUNC07G23700, OPUNC03G29440, OPUNC11G19000, OPUNC08G09510, OPUNC06G21230, OPUNC08G04440, OPUNC12G01460, OPUNC09G01320, OPUNC04G06790, OPUNC03G13320,
OPUNC12G00510, OPUNC08G16410, OPUNC02G15140, OPUNC05G11500, OPUNC11G18990, OPUNC06G06830, OPUNC03G32890, OPUNC07G18900, OPUNC07G07740, OPUNC01G05490, OPUNC03G34850, OPUNC12G07710, OPUNC08G09720, OPUNC03G23930, OPUNC01G33650, OPUNC07G01760, OPUNC07G19730, OPUNC01G05100, OPUNC02G06170, OPUNC09G12610, OPUNC05G11960, OPUNC05G19730, OPUNC12G07190, OPUNC01G37690, OPUNC10G05220,
OPUNC11G04420, OPUNC03G08340, OPUNC02G12490, OPUNC05G14220, OPUNC05G22290, OPUNC09G13670, OPUNC07G12780, OPUNC08G11090, OPUNC12G16640, OPUNC11G14940, OPUNC02G16880, OPUNC02G35650, OPUNC05G06190, OPUNC10G01110, OPUNC09G05120, OPUNC02G21770, OPUNC01G01460, OP_Ba0021N11.22, OPUNC03G26440, OPUNC05G12620, OPUNC04G15660, OPUNC01G21790, OPUNC08G18290, OPUNC01G09600, OPUNC09G01660,
OPUNC02G23580, OPUNC03G37960, OPUNC02G29760, OPUNC01G39680, OPUNC08G00690, OPUNC02G10180, OPUNC03G01360, OPUNC08G19330, OPUNC06G09930, OPUNC01G16460, OPUNC01G02620, OPUNC04G14550, OPUNC02G34270, OPUNC02G01580, OPUNC01G43790, OPUNC07G25410, OPUNC01G24360, OPUNC01G03340, OPUNC06G12710, OPUNC02G02010, OPUNC11G12850, OPUNC02G32770, OPUNC08G19040, OPUNC01G11000, OPUNC03G38350,
OPUNC08G16430, EPlOPUG00000003665, OPUNC01G22330, OPUNC01G18520, OPUNC02G30750, OPUNC01G33820, OPUNC01G04860, OPUNC05G25560, EPlOPUG00000000763, OPUNC03G12960, OPUNC03G33720, OPUNC02G33560, OPUNC03G21600, OPUNC11G06040, OPUNC03G13690, OPUNC01G00230, OPUNC02G34340, OPUNC07G08300, OPUNC09G00570, OPUNC06G25490, OPUNC03G00110, OPUNC03G32810, OPUNC06G09060, OPUNC10G13730, OPUNC08G03420,
OPUNC01G34580, OPUNC02G06140, OPUNC12G04860, OPUNC03G37710, OPUNC01G26910, OPUNC01G21230, OPUNC01G13120, OPUNC04G24520, OPUNC09G09640, OPUNC01G01590, OPUNC10G01530, OPUNC02G17260, OPUNC01G18390, OPUNC11G08120, OPUNC01G03330, OPUNC07G04170, OPUNC11G00640, OPUNC10G12210, OPUNC10G05250, OPUNC04G25880, OPUNC01G23870, OPUNC02G18510, OPUNC07G16270, OPUNC12G14560, OPUNC02G16820,
OPUNC04G25830, EPlOPUG00000005063, OPUNC03G05580, OPUNC12G00620, OPUNC02G03030, OPUNC06G05110, OPUNC03G14460, OPUNC04G01080, OPUNC04G24590, OPUNC03G13820, OPUNC01G32290, OPUNC08G10630, OPUNC04G22660, OPUNC02G08600, OPUNC03G27630, OPUNC03G07180, OPUNC03G10940, OPUNC06G00190, OPUNC12G04190, OPUNC02G13130, OPUNC08G06700, OPUNC04G25580, OPUNC05G23280, OPUNC04G13590, OPUNC06G09900,
OPUNC09G15640, OPUNC01G38020, OPUNC01G20660, OPUNC02G03800, OPUNC03G17860, OPUNC08G05720, OPUNC10G01080, OPUNC02G16480, OPUNC02G34220, OPUNC05G22780, OPUNC08G08990, OPUNC10G08540, OPUNC01G29790, OPUNC04G25270, OPUNC10G08930, OPUNC04G26980, OPUNC06G08770, OPUNC09G04740, OPUNC02G07770, OPUNC10G08950, OPUNC02G34280, OPUNC06G12330, OPUNC10G16180, OPUNC09G13800, OPUNC12G06390,
OPUNC01G09830, OPUNC10G00590, OPUNC01G01610, OPUNC02G20550, OPUNC01G03880, OPUNC06G25370, OPUNC04G20910, OPUNC05G06230, OPUNC03G25080, OPUNC01G21810, OPUNC09G18410, OPUNC12G04100, OPUNC11G03640, OPUNC10G12040, OPUNC11G11530, OPUNC04G13700, OPUNC02G32210, EPlOPUG00000004161, OPUNC06G18530, OPUNC01G40170, OPUNC03G02440, OPUNC03G14050, OPUNC10G13460, OPUNC12G18060, OPUNC11G15380,
OPUNC08G06400, OPUNC12G13150, OPUNC01G14670, OPUNC09G03940, EFTS, OPUNC09G16690, OPUNC12G17620, OPUNC02G27600, OPUNC03G34700, OPUNC10G14790, OPUNC02G00910, OPUNC04G11120, OPUNC08G04120, OPUNC11G17070, OPUNC07G03990, OPUNC05G00760, OPUNC11G09400, OPUNC06G19860, OPUNC05G06010, OPUNC12G14760, OPUNC02G06910, OPUNC01G33090, OPUNC05G23390, OPUNC05G07960, OPUNC02G02060,
OPUNC05G10780, OPUNC03G37830, OPUNC01G00450, OPUNC06G16250, OPUNC04G08210, EPlOPUG00000002462, OPUNC03G17380, OPUNC02G30400, OPUNC01G06750, OPUNC12G09330, OPUNC08G16600, EPlOPUG00000000221, OPUNC04G22400, OPUNC02G00240, OPUNC03G22720, OPUNC01G29310, OPUNC01G25520, OPUNC12G05350, OPUNC01G03240, OPUNC01G02020, OPUNC02G09210, OPUNC12G10440, OPUNC05G22360, EPlOPUG00000004661, OPUNC09G15960,
OPUNC03G21530, OPUNC09G08810, OPUNC08G20150, OPUNC06G05890, OPUNC04G20980, OPUNC11G13380, OPUNC06G22000, OPUNC03G30790, OPUNC05G13930, OPUNC02G15510, OPUNC04G25650, OPUNC07G06730, OPUNC09G15090, OPUNC03G05380, OPUNC01G29630, OPUNC05G14170, OPUNC04G17870, OPUNC08G09470, OPUNC01G01660, OPUNC01G26520, OPUNC09G01550, OPUNC05G18490, OPUNC08G18310, OPUNC12G00500, OPUNC04G06630,
OPUNC07G24580, OPUNC06G15770, OPUNC07G25130, OPUNC05G25590, OPUNC06G02090, OPUNC09G16760, OPUNC11G00100, OPUNC10G00230, OPUNC05G12840, OPUNC09G09510, OPUNC08G16290, OPUNC12G06510, OPUNC07G21420, OPUNC07G18780, OPUNC06G25360, OPUNC01G13050, OPUNC07G16650, EPlOPUG00000005098, OPUNC03G01540, OPUNC09G00390, OPUNC02G26170, OPUNC07G25030, OPUNC01G06850, OPUNC12G10890, OPUNC11G10010,
OPUNC07G22300, OPUNC03G05920, OPUNC10G04670, OPUNC07G21120, OPUNC04G27550, OPUNC03G13130, OPUNC01G36580, OPUNC03G33180, OPUNC05G19920, OPUNC07G18530, OPUNC07G04020, OPUNC01G15090, OPUNC03G31600, OPUNC04G06950, OPUNC03G35500, OPUNC05G25820, OPUNC02G27420, OPUNC03G07010, OPUNC01G13190, OPUNC06G03180, OPUNC09G08460, OPUNC10G03560, OPUNC11G14270, OPUNC05G12180, OPUNC12G16510,
OPUNC06G00440, OPUNC06G06410, OPUNC03G02270, OPUNC02G20780, OPUNC03G00980, OPUNC10G07700, OPUNC11G03360, OPUNC01G34350, OPUNC07G03360, OPUNC12G18640, OPUNC05G12450, OPUNC04G26690, OPUNC12G08440, OPUNC01G08420, OPUNC10G13470, OPUNC06G06780, OPUNC01G39850, OPUNC06G24100, OPUNC06G17160, OPUNC03G05870, EPlOPUG00000003577, OPUNC03G36770, OPUNC11G17450, OPUNC03G25520, OPUNC05G07920,
OPUNC10G04630, OPUNC05G05580, OPUNC03G33550, OPUNC05G15300, OPUNC05G13190, OPUNC02G29390, OPUNC02G18320, OPUNC03G16140, OPUNC06G07290, OPUNC01G21330, OPUNC03G31080, OPUNC07G20720, OPUNC12G00670, OPUNC11G14860, OPUNC11G12840, OPUNC09G08590, OPUNC01G35960, OPUNC10G15140, OPUNC02G06150, OPUNC02G08410, OPUNC07G04300, OPUNC08G01340, OPUNC05G24780, OPUNC07G17220, OPUNC06G08810,
OPUNC02G24320, OPUNC07G07410, OPUNC03G34320, OPUNC03G20150, OPUNC09G15790, OPUNC05G18230, OPUNC01G35920, OPUNC05G16830, OPUNC02G22480, OPUNC01G01740, OPUNC02G11330, OPUNC03G21030, OPUNC10G08470, OPUNC12G08910, OPUNC01G37710, OPUNC12G06580, OPUNC05G11730, OPUNC02G01320, OPUNC01G43780, OPUNC02G33500, OPUNC11G01980, OPUNC05G23820, OPUNC06G18790, OPUNC03G31390, OPUNC02G04510,
OPUNC08G12660, OPUNC07G07630, OPUNC02G16620, EPlOPUG00000000993, OPUNC03G15960, OPUNC09G05110, OPUNC08G20020, OPUNC08G14520, OPUNC06G24730, OPUNC01G23210, OPUNC07G14040, OPUNC09G05580, OPUNC07G08760, OPUNC05G21800, OPUNC04G10950, OPUNC03G29540, OPUNC11G10510, OPUNC05G24130, EPlOPUG00000002601, OPUNC06G06630, OPUNC06G22660, OPUNC10G10820, OPUNC03G23640, OPUNC02G09700, OPUNC05G00480,
OPUNC09G07220, OPUNC09G02500, OPUNC05G18310, OPUNC04G02600, OPUNC07G00890, OPUNC02G35150, OPUNC06G21800, EPlOPUG00000004451, OPUNC12G13740, EPlOPUG00000000162, OPUNC11G09600, OPUNC06G23900, OPUNC03G23030, OPUNC06G19360, OPUNC11G09800, OPUNC03G16000, OPUNC09G02050, OPUNC06G11600, OPUNC02G10500, OPUNC02G08350, OPUNC09G07580, OPUNC04G05010, OPUNC06G11060, OPUNC11G05960, OPUNC01G30520,
OPUNC10G17740, OPUNC02G12680, OPUNC06G18190, OPUNC02G24060, OPUNC08G02330, OPUNC12G06020, OPUNC02G29630, OPUNC07G23520, OPUNC12G07810, OPUNC12G00110, OPUNC07G20520, OPUNC07G15210, OPUNC02G04290, OPUNC12G09890, OPUNC02G21310, OPUNC09G18220, OPUNC01G30140, OPUNC01G10620, OPUNC07G04960, OPUNC05G06380, OPUNC03G27520, OPUNC04G22270, EPlOPUG00000002849, OPUNC03G16670, OPUNC07G21160,
OPUNC07G19000, EPlOPUG00000000152, OPUNC03G21800, OPUNC01G42240, OPUNC02G35330, OPUNC01G08250, OPUNC09G14090, OPUNC02G08560, OPUNC05G09160, OPUNC11G14500, OPUNC05G10160, OPUNC05G22560, OPUNC12G10200, OPUNC01G27500, OPUNC03G31850, OPUNC08G07790, OPUNC02G17270, OPUNC01G20390, OPUNC01G20940, OPUNC03G35980, OPUNC07G21310, OPUNC05G05960, OPUNC07G13550, OPUNC08G05970, OPUNC08G14180,
OPUNC10G14350, OPUNC09G07970, OPUNC05G20470, OPUNC05G25140, OPUNC03G13420, OPUNC11G14400, OPUNC08G12090, OPUNC06G19020, OPUNC08G14480, OPUNC01G10490, OPUNC03G07160, PFP-ALPHA, OPUNC10G15860, OPUNC02G01970, OPUNC08G16550, OPUNC01G10400, OPUNC08G05580, OPUNC02G19480, OPUNC11G00110, OPUNC10G02500, OPUNC03G00100, OPUNC05G11700, OPUNC06G14190, EPlOPUG00000004763, OPUNC03G00200,
OPUNC04G05430, OPUNC03G32970, OPUNC01G10110, OPUNC04G27400, OPUNC02G32170, OPUNC09G10570, OPUNC11G03400, OPUNC03G35460, OPUNC09G00520, OPUNC06G11740, OPUNC08G13220, PFK, OPUNC09G16120, OPUNC10G09930, EPlOPUG00000003777, OPUNC01G26600, OPUNC12G15150, OPUNC04G12540, OPUNC05G04180, OPUNC03G22670, OPUNC06G20740, OPUNC05G03010, OPUNC05G04960, OPUNC03G14210, OPUNC09G06680,
OPUNC08G06980, OPUNC06G22360, OPUNC05G22070, OPUNC08G06990, OP_Ba0089L24.41, OPUNC08G02770, OPUNC02G09490, OPUNC01G09800, OPUNC06G03970, OPUNC01G43550, OPUNC04G07380, OPUNC06G16750, OPUNC12G01850, OPUNC06G23710, OPUNC04G08520, OPUNC04G13450, OPUNC11G16480, OPUNC03G20270, OPUNC03G31360, OPUNC01G34640, OPUNC02G29610, OPUNC05G18410, OPUNC12G16760, OPUNC08G16620, OPUNC09G05250,
EPlOPUG00000000904, OPUNC03G08650, OPUNC08G21760, OPUNC03G09010, OPUNC12G03550, OPUNC12G09880, OPUNC02G12300, OPUNC10G06910, OPUNC10G13490, OPUNC03G16550, OPUNC06G07420, OPUNC10G03020, OPUNC12G05930, OPUNC01G43080, OPUNC12G16550, OPUNC02G07910, OPUNC01G30490, OPUNC03G19520, LSM8, OPUNC03G36700, OPUNC09G14850, OPUNC05G12320, OPUNC09G18510, OPUNC02G07450, OPUNC11G02590,
OPUNC03G14980, OPUNC04G13740, OPUNC08G14140, OPUNC03G38600, OPUNC05G02840, OPUNC04G15230, OPUNC07G10050, OPUNC01G30220, OPUNC08G00180, OPUNC04G24000, OPUNC01G40480, OPUNC04G10860, OPUNC08G04390, OPUNC11G12300, OPUNC02G12500, OPUNC01G16140, OPUNC09G00460, OPUNC05G19260, OPUNC02G24890, OPUNC12G16330, OPUNC04G04380, OPUNC04G16860, OPUNC09G15610, OPUNC03G10860, OPUNC03G29160,
OPUNC09G13860, OPUNC01G25850, LSM4, OPUNC08G14890, OPUNC04G13580, OPUNC08G17450, OPUNC02G14100, OPUNC12G00420, OPUNC01G24470, OPUNC01G38950, OPUNC07G09780, OPUNC03G31630, OPUNC12G13950, OPUNC03G18050, OPUNC01G16020, OPUNC09G08010, OPUNC02G25710, OPUNC02G04780, OPUNC02G33760, OPUNC01G42980, OPUNC06G23820, EPlOPUG00000002975, OPUNC08G01800, OPUNC01G25560, OPUNC02G27070,
OPUNC09G16070, OPUNC09G13040, OPUNC04G18620, OPUNC09G00530, OPUNC10G02280, EPlOPUG00000003471, OPUNC01G44010, OPUNC05G00690, OPUNC04G06940, OPUNC02G22880, EPlOPUG00000004641, OPUNC10G11560, OPUNC09G15480, OPUNC09G17240, OPUNC01G30940, OPUNC02G05050, OPUNC07G22180, OPUNC08G15590, OPUNC02G21570, OPUNC05G05480, OPUNC01G02800, OPUNC03G27350, OPUNC10G11830, EPlOPUG00000004127, OPUNC06G12600,
OPUNC03G36320, OPUNC03G08350, OPUNC10G07610, OPUNC04G04850, OPUNC02G35630, OPUNC02G22460, OPUNC03G09450, OPUNC11G13550, OPUNC06G06770, OPUNC05G25200, OPUNC10G07470, OPUNC06G05090, OPUNC10G07840, OPUNC12G03910, OPUNC03G19430, OPUNC02G12330, OPUNC02G30410, OPUNC04G20700, OPUNC11G14650, OPUNC10G08020, OPUNC02G22350, OPUNC04G04420, OPUNC06G18060, EPlOPUG00000001087, OPUNC01G00090,
OPUNC04G16740, OPUNC12G01130, OPUNC03G36270, OPUNC06G22370, OPUNC01G31890, OPUNC03G26240, OPUNC03G02630, EPlOPUG00000004098, OPUNC03G13790, OPUNC10G00160, OPUNC10G04680, OPUNC10G16890, OPUNC06G04070, OPUNC09G15180, OPUNC03G00530, OPUNC11G04010, OPUNC10G06780, OPUNC07G15090, OPUNC10G08320, OPUNC12G11150, OPUNC09G10330, OPUNC04G18710, OPUNC01G10750, EPlOPUG00000004182, OPUNC01G18950,
OPUNC04G01050, OPUNC05G01940, OPUNC08G05260, OPUNC11G12290, OPUNC01G07780, OPUNC01G04670, OPUNC11G11700, OPUNC01G10170, OPUNC04G13990, OPUNC12G03620, OPUNC02G30550, OPUNC11G00130, OPUNC02G28600, OPUNC10G15350, OPUNC06G08950, OPUNC08G20660, OPUNC04G14800, OPUNC07G09700, OPUNC06G04890, OPUNC02G23540, EPlOPUG00000003270, OPUNC10G01860, OPUNC01G22180, OPUNC01G39400, OPUNC07G15610,
OPUNC11G20190, OPUNC05G08950, OPUNC12G17580, OPUNC04G05790, OPUNC11G01470, EPlOPUG00000000704, OPUNC04G14640, OPUNC03G20010, OPUNC04G09980, EPlOPUG00000000531, OPUNC02G23950, OPUNC04G17140, OPUNC02G09290, OPUNC07G23630, OPUNC05G17390, OPUNC03G02560, OPUNC11G05420, OPUNC05G11670, OPUNC07G01660, OPUNC09G05810, OPUNC01G35430, OPUNC06G08960, OPUNC04G12080, OPUNC05G10500, OPUNC02G30680,
OPUNC01G31110, OPUNC02G15630, OPUNC07G21470, OPUNC12G12370, OPUNC01G10030, OPUNC04G14370, OPUNC01G27490, OPUNC03G12900, OPUNC04G11840, OPUNC02G04690, OPUNC10G13520, OPUNC05G24890, EPlOPUG00000002391, OPUNC04G22890, OPUNC04G22260, OPUNC05G13910, OPUNC05G09680, OPUNC01G24670, OPUNC04G12850, OPUNC02G07370, OPUNC03G08280, OPUNC01G29820, OPUNC10G03000, OPUNC08G14880, OPUNC02G07840,
OPUNC02G19230, OPUNC07G08720, OPUNC09G02760, OPUNC03G25760, OPUNC12G16050, OPUNC03G30880, OPUNC08G19470, OPUNC04G18740, OPUNC11G19810, OPUNC03G10450, OPUNC08G03230, OPUNC08G14050, OPUNC08G12840, OPUNC09G16420, OPUNC12G05190, OPUNC06G07790, OPUNC01G22680, OPUNC10G02530, OPUNC07G23320, OPUNC12G09320, OPUNC11G14540, OPUNC01G23100, OPUNC07G21630, OPUNC10G05300, OPUNC10G11010,
OPUNC01G02730, OPUNC05G22450, OPUNC06G01640, OPUNC03G12340, OPUNC03G29870, OPUNC08G02420, OPUNC01G37700, OPUNC05G25080, OPUNC12G03660, OPUNC03G38770, OPUNC01G37170, OPUNC10G16470, OPUNC08G09820, OPUNC02G05310, OPUNC01G11450, OPUNC11G14160, OPUNC08G09660, OPUNC08G06000, OPUNC10G04740, OPUNC01G03570, OPUNC01G04570, OPUNC03G02850, OPUNC05G17370, OPUNC02G04030, OPUNC09G05570,
OPUNC02G20500, OPUNC04G14080, OPUNC03G15880, OPUNC08G13330, OPUNC08G21920, OPUNC12G03000, OPUNC04G12980, OPUNC09G08220, OPUNC04G04350, OPUNC02G34810, OPUNC02G34760, OPUNC02G14990, OPUNC07G01620, OPUNC08G15290, OPUNC02G06280, OPUNC04G12480, OPUNC07G14090, OPUNC01G25800, OPUNC11G07660, OPUNC08G09040, OPUNC06G20430, OPUNC03G05130, OPUNC07G03610, OPUNC05G21660, OPUNC05G13840,
OPUNC03G07250, OPUNC03G36210, OPUNC07G00660, OPUNC06G00120, OPUNC02G26270, OPUNC02G18480, OPUNC01G07550, OPUNC10G03110, OPUNC04G26540, OPUNC04G27180, OPUNC02G14480, OPUNC03G08800, OPUNC04G23840, OPUNC02G15740, EPlOPUG00000004900, OPUNC06G02700, OPUNC01G17900, OPUNC07G17270, OPUNC05G12870, OPUNC09G13680, OPUNC03G17480, OPUNC03G20130, OPUNC10G07560, EPlOPUG00000000715, OPUNC10G01940,
OPUNC01G39560, EPlOPUG00000003516, OPUNC08G20590, OPUNC11G15040, OPUNC07G06100, OPUNC09G15870, OPUNC08G09000, OPUNC04G22220, OPUNC06G05850, OPUNC12G11690, OPUNC07G18200, OPUNC01G27210, OPUNC07G03220, OPUNC02G34330, OPUNC01G11100, OPUNC01G44060, OPUNC12G04700, OPUNC07G21260, OPUNC11G14520, OPUNC07G12300, OPUNC03G14380, OPUNC02G22410, OPUNC07G23510, OPUNC09G03980, OPUNC12G18150,
OPUNC01G37370, OPUNC02G15300, OPUNC01G15530, OPUNC01G42830, OPUNC11G01120, OPUNC03G00070, OPUNC01G17770, OPUNC06G12040, OPUNC05G16700, EPlOPUG00000001636, OPUNC07G20610, OPUNC06G03170, OPUNC02G08120, OPUNC08G21910, OPUNC11G13440, OPUNC07G19410, OPUNC01G00190, OPUNC04G23470, OPUNC09G11010, OPUNC07G25620, OPUNC03G01090, OPUNC03G30580, OPUNC10G00640, EPlOPUG00000004790, OPUNC07G00400,
OPUNC05G09090, OPUNC02G01640, OPUNC05G00270, OPUNC02G03020, OPUNC03G12390, OPUNC03G33600, OPUNC01G08900, OPUNC05G10030, OPUNC05G00960, OPUNC06G00810, OPUNC01G09640, OPUNC03G31290, OPUNC04G11330, OPUNC12G11760, OPUNC06G05480, OPUNC10G03380, OPUNC10G07450, OPUNC01G44550, OPUNC08G02810, OPUNC02G34850, OPUNC06G24850, OPUNC05G22510, OPUNC10G11900, OPUNC01G33990, OPUNC03G31990,
OPUNC03G31130, OPUNC05G09620, OPUNC03G21360, OPUNC06G19740, OPUNC02G14120, OPUNC10G02260, OPUNC03G11560, OPUNC12G17600, OPUNC04G18640, OPUNC06G12370, OPUNC01G19850, EPlOPUG00000000625, OPUNC07G22480, OPUNC03G34750, OPUNC02G12230, OPUNC10G03610, OPUNC05G07520, OPUNC03G00680, OPUNC10G17890, OPUNC01G41680, OPUNC05G16950, OPUNC03G38560, OPUNC04G02280, OPUNC05G15410, OPUNC10G00270,
OPUNC11G01760, EPlOPUG00000004377, OPUNC03G08050, OPUNC05G25150, OPUNC01G03140, OPUNC01G01360, OPUNC02G20290, OPUNC02G32480, OPUNC01G24100, OPUNC10G16400, OPUNC07G12280, OPUNC02G25720, OPUNC06G21730, OPUNC04G27450, OPUNC02G20400, OPUNC03G30070, OPUNC02G07950, OPUNC08G16440, OPUNC05G17660, OPUNC03G34580, OPUNC05G11780, OPUNC08G06670, OPUNC08G11930, OPUNC05G03670, OPUNC11G12410,
OPUNC03G37660, OPUNC11G17360, OPUNC11G06140, OPUNC11G02870, EPlOPUG00000004515, OPUNC03G00810, OPUNC03G11030, EPlOPUG00000005110, OPUNC06G01530, OPUNC01G18190, OPUNC06G06570, OPUNC04G22960, OPUNC05G04200, OPUNC10G02290, OPUNC01G40010, OPUNC12G11110, OPUNC05G08870, OPUNC01G19140, OPUNC02G05110, OPUNC07G18270, OPUNC01G44220, OPUNC07G23450, OPUNC05G12710, OPUNC12G04150, OPUNC12G17480,
OPUNC05G14450, OPUNC04G26290, OPUNC03G35960, OPUNC03G28250, OPUNC03G15700, OPUNC01G00240, OPUNC03G24160, OPUNC06G23280, OPUNC03G18590, OPUNC12G16670, OPUNC08G15670, OPUNC04G22800, OPUNC08G03150, OPUNC06G19780, OPUNC06G01120, OPUNC04G18230, OPUNC07G22100, OPUNC04G11050, OPUNC02G19330, OPUNC06G02370, OPUNC04G01920, OPUNC03G25160, OPUNC08G12610, OPUNC01G16740, OPUNC11G17380,
OPUNC02G10650, OPUNC01G01250, OPUNC09G12770, OPUNC03G35210, OPUNC10G08460, OPUNC10G10090, OPUNC05G22310, OPUNC01G42860, OPUNC01G26790, OPUNC05G10450, OPUNC02G18790, OPUNC02G24990, OPUNC11G11610, OPUNC12G03820, OPUNC10G11850
